A KEGG organism pathway
Organism: Tessaracoccus sp. T2.5-30 (Prokaryotes > Bacteria > Actinomycetota > Tessaracoccus)
The steps and any description are KEGG's general ones. This genome's genes are matched to them by orthology.

[Reaction sequence 1]
(1) L-Glutamyl-tRNA(Glu) => (S)-4-Amino-5-oxopentanoate. L-Glutamyl-tRNA(Glu) + NADPH + H+ <=> (S)-4-Amino-5-oxopentanoate + tRNA(Glu) + NADP+ (R04109, EC 1.2.1.70). Catalysed by glutamyl-tRNA reductase: BKM78_13685.
(2) (S)-4-Amino-5-oxopentanoate => 5-Aminolevulinate. 5-Aminolevulinate <=> (S)-4-Amino-5-oxopentanoate (R02272, EC 5.4.3.8). Catalysed by glutamate-1-semialdehyde 2,1-aminomutase: BKM78_13710.
(3) 5-Aminolevulinate => Porphobilinogen. 2 5-Aminolevulinate <=> Porphobilinogen + 2 H2O (R00036, EC 4.2.1.24). Catalysed by porphobilinogen synthase: BKM78_13705.
(4) Porphobilinogen => Hydroxymethylbilane. 4 Porphobilinogen + H2O <=> Hydroxymethylbilane + 4 Ammonia (R00084, EC 2.5.1.61). Catalysed by hydroxymethylbilane synthase: BKM78_13700, BKM78_13715.
(5) Hydroxymethylbilane => Uroporphyrinogen III. Hydroxymethylbilane <=> Uroporphyrinogen III + H2O (R03165, EC 4.2.1.75). Catalysed by uroporphyrinogen-III synthase: BKM78_05065; uroporphyrinogen III methyltransferase / synthase: BKM78_10975.
(6) Uroporphyrinogen III => Precorrin 2. 2 S-Adenosyl-L-methionine + Uroporphyrinogen III <=> 2 S-Adenosyl-L-homocysteine + Precorrin 2 (R03194, EC 2.1.1.107). Catalysed by uroporphyrin-III C-methyltransferase / precorrin-2 dehydrogenase / sirohydrochlorin ferrochelatase: BKM78_01580; uroporphyrin-III C-methyltransferase: BKM78_10390; uroporphyrinogen III methyltransferase / synthase: BKM78_10975.
(7) Precorrin 2 => Sirohydrochlorin. Precorrin 2 + NAD+ <=> Sirohydrochlorin + NADH + H+ (R03947, EC 1.3.1.76). Catalysed by uroporphyrin-III C-methyltransferase / precorrin-2 dehydrogenase / sirohydrochlorin ferrochelatase: BKM78_01580.
(8) Sirohydrochlorin => Siroheme. Siroheme + 2 H+ <=> Fe2+ + Sirohydrochlorin (R02864, EC 4.99.1.4). Catalysed by uroporphyrin-III C-methyltransferase / precorrin-2 dehydrogenase / sirohydrochlorin ferrochelatase: BKM78_01580.

[Reaction sequence 2]
(1) Uroporphyrinogen III => Precorrin 2. Reaction R03194 (BKM78_01580, BKM78_10390, BKM78_10975), as in step 6 of reaction sequence 1.
(2) Precorrin 2 => Sirohydrochlorin. Reaction R03947 (BKM78_01580), as in step 7 of reaction sequence 1.
(3) Sirohydrochlorin => Cobalt-sirohydrochlorin. Sirohydrochlorin + Cobalt ion <=> Cobalt-sirohydrochlorin + 2 H+ (R05807, EC 4.99.1.3). Catalysed by sirohydrochlorin cobaltochelatase: BKM78_05760.
(4) Cobalt-sirohydrochlorin => Cobalt-factor III. Cobalt-sirohydrochlorin + S-Adenosyl-L-methionine <=> Cobalt-factor III + S-Adenosyl-L-homocysteine (R05808, EC 2.1.1.151). Catalysed by precorrin-2/cobalt-factor-2 C20-methyltransferase: BKM78_05775; precorrin-2 C20-methyltransferase / precorrin-3B C17-methyltransferase: BKM78_01675.
(5) Cobalt-factor III => Cobalt-precorrin 4. S-Adenosyl-L-methionine + Cobalt-factor III + Reduced acceptor <=> S-Adenosyl-L-homocysteine + Cobalt-precorrin 4 + Acceptor (R11580, EC 2.1.1.272). Catalysed by cobalt-precorrin 5A hydrolase / cobalt-factor III methyltransferase / precorrin-3B C17-methyltransferase: BKM78_05765.
(6) Cobalt-precorrin 4 => Cobalt-precorrin 5A. Cobalt-precorrin 4 + S-Adenosyl-L-methionine <=> Cobalt-precorrin 5A + S-Adenosyl-L-homocysteine (R05810, EC 2.1.1.271). Catalysed by precorrin-4/cobalt-precorrin-4 C11-methyltransferase: BKM78_01670, BKM78_05770.
(7) Cobalt-precorrin 5A => Cobalt-precorrin 5B. Cobalt-precorrin 5A + H2O <=> Cobalt-precorrin 5B + Acetaldehyde (R07772, EC 3.7.1.12). Catalysed by cobalt-precorrin 5A hydrolase / cobalt-factor III methyltransferase / precorrin-3B C17-methyltransferase: BKM78_05765.
(8) Cobalt-precorrin 5B => Cobalt-precorrin 6. Cobalt-precorrin 5B + S-Adenosyl-L-methionine <=> Cobalt-precorrin 6 + S-Adenosyl-L-homocysteine (R07773, EC 2.1.1.195). Catalysed by cobalt-precorrin-5B (C1)-methyltransferase: BKM78_05745.
(9) Cobalt-precorrin 6 => Cobalt-dihydro-precorrin 6. Cobalt-precorrin 6 + NADH + H+ <=> Cobalt-dihydro-precorrin 6 + NAD+ (R05812, EC 1.3.1.106). Catalysed by precorrin-6A/cobalt-precorrin-6A reductase: BKM78_01605, BKM78_05685.
(10) Cobalt-dihydro-precorrin 6 => Cobalt-precorrin 7. Cobalt-dihydro-precorrin 6 + S-Adenosyl-L-methionine <=> Cobalt-precorrin 7 + S-Adenosyl-L-homocysteine + CO2 (R07774, EC 2.1.1.196). Catalysed by precorrin-6B C5,15-methyltransferase / cobalt-precorrin-6B C5,C15-methyltransferase: BKM78_01660, BKM78_05700.
(11) Cobalt-precorrin 7 => Cobalt-precorrin 8. Cobalt-precorrin 7 + S-Adenosyl-L-methionine <=> Cobalt-precorrin 8 + S-Adenosyl-L-homocysteine (R07775, EC 2.1.1.289). Catalysed by precorrin-6B C5,15-methyltransferase / cobalt-precorrin-6B C5,C15-methyltransferase: BKM78_01660, BKM78_05700.
(12) Cobalt-precorrin 8 <=> Cobyrinate (R05814, EC 5.4.99.60). Catalysed by precorrin-8X/cobalt-precorrin-8 methylmutase: cobH (BKM78_01680), cobH (BKM78_05725).
(13) Cobyrinate => Cob(II)yrinate a,c diamide. Cobyrinate + 2 L-Glutamine + 2 ATP + 2 H2O <=> Cob(II)yrinate a,c diamide + 2 L-Glutamate + 2 ADP + 2 Orthophosphate (R05815, EC 6.3.5.11). Catalysed by cobyrinic acid a,c-diamide synthase: BKM78_05690.

[Reaction sequence 3]
(1) Uroporphyrinogen III => Precorrin 2. Reaction R03194 (BKM78_01580, BKM78_10390, BKM78_10975), as in step 6 of reaction sequence 1.
(2) Precorrin 2 => Precorrin 3A. S-Adenosyl-L-methionine + Precorrin 2 <=> S-Adenosyl-L-homocysteine + Precorrin 3A + H+ (R03948, EC 2.1.1.130). Catalysed by precorrin-2/cobalt-factor-2 C20-methyltransferase: BKM78_05775; precorrin-2 C20-methyltransferase / precorrin-3B C17-methyltransferase: BKM78_01675.
(3) Precorrin 3A => Precorrin 3B. Precorrin 3A + Oxygen + NADH + H+ <=> Precorrin 3B + NAD+ + H2O (R05217, EC 1.14.13.83). Catalysed by precorrin-3B synthase: BKM78_01685.
(4) Precorrin 3B => Precorrin 4. S-Adenosyl-L-methionine + Precorrin 3B <=> S-Adenosyl-L-homocysteine + Precorrin 4 (R05180, EC 2.1.1.131). Catalysed by precorrin-2 C20-methyltransferase / precorrin-3B C17-methyltransferase: BKM78_01675; cobalt-precorrin 5A hydrolase / cobalt-factor III methyltransferase / precorrin-3B C17-methyltransferase: BKM78_05765.
(5) Precorrin 4 => Precorrin 5. S-Adenosyl-L-methionine + Precorrin 4 <=> S-Adenosyl-L-homocysteine + Precorrin 5 (R05181, EC 2.1.1.133). Catalysed by precorrin-4/cobalt-precorrin-4 C11-methyltransferase: BKM78_01670, BKM78_05770.
(6) Precorrin 5 => Precorrin 6X. Precorrin 6X + Acetate + S-Adenosyl-L-homocysteine <=> Precorrin 5 + S-Adenosyl-L-methionine + H2O (R05219, EC 2.1.1.152). Catalysed by precorrin-6A synthase: BKM78_01595, BKM78_14765.
(7) Precorrin 6X => Precorrin 6Y. Precorrin 6Y + NADP+ <=> Precorrin 6X + NADPH + H+ (R05150, EC 1.3.1.54). Catalysed by precorrin-6A/cobalt-precorrin-6A reductase: BKM78_01605, BKM78_05685.
(8) Precorrin 6Y => Precorrin 8X. 2 S-Adenosyl-L-methionine + Precorrin 6Y <=> 2 S-Adenosyl-L-homocysteine + Precorrin 8X + CO2 (R05149, EC 2.1.1.132). Catalysed by precorrin-6B C5,15-methyltransferase / cobalt-precorrin-6B C5,C15-methyltransferase: BKM78_01660, BKM78_05700.
(9) Precorrin 8X <=> Hydrogenobyrinate (R05177, EC 5.4.99.61). Catalysed by precorrin-8X/cobalt-precorrin-8 methylmutase: cobH.
(10) Hydrogenobyrinate => Hydrogenobyrinate a,c diamide. Hydrogenobyrinate + 2 L-Glutamine + 2 ATP + 2 H2O <=> Hydrogenobyrinate a,c diamide + 2 Orthophosphate + 2 L-Glutamate + 2 ADP (R05224, EC 6.3.5.9). Catalysed by cobyrinic acid a,c-diamide synthase: BKM78_05690.
(11) Hydrogenobyrinate a,c diamide => Cob(II)yrinate a,c diamide. Hydrogenobyrinate a,c diamide + Cobalt ion + ATP + H2O <=> Cob(II)yrinate a,c diamide + Orthophosphate + ADP + H+ (R05227, EC 6.6.1.2). Catalysed by cobaltochelatase CobN: BKM78_01590.

[Reaction sequence 4 (genes listed for only part of it)]
(1) L-Glutamate => L-Glutamyl-tRNA(Glu). tRNA(Glu) + L-Glutamate + ATP <=> L-Glutamyl-tRNA(Glu) + Diphosphate + AMP (R05578, EC 6.1.1.17). Catalysed by glutamyl-tRNA synthetase: BKM78_02385, BKM78_12070.
(2) L-Glutamyl-tRNA(Glu) => (S)-4-Amino-5-oxopentanoate. Reaction R04109 (BKM78_13685), as in step 1 of reaction sequence 1.
(3) (S)-4-Amino-5-oxopentanoate => 5-Aminolevulinate. Reaction R02272 (BKM78_13710), as in step 2 of reaction sequence 1.
(4) 5-Aminolevulinate => Porphobilinogen. Reaction R00036 (BKM78_13705), as in step 3 of reaction sequence 1.
(5) Porphobilinogen => Hydroxymethylbilane. Reaction R00084 (BKM78_13700, BKM78_13715), as in step 4 of reaction sequence 1.
(6) Hydroxymethylbilane => Uroporphyrinogen III. Reaction R03165 (BKM78_05065, BKM78_10975), as in step 5 of reaction sequence 1.
(7) Uroporphyrinogen III => Coproporphyrinogen III. Uroporphyrinogen III <=> Coproporphyrinogen III + 4 CO2 (R03197, EC 4.1.1.37). Catalysed by uroporphyrinogen decarboxylase: BKM78_13690.
(8) Coproporphyrinogen III => Protoporphyrinogen IX. Reaction R03220 or R06895. No gene is listed for this step.
(9) Protoporphyrinogen IX => Protoporphyrin. Protoporphyrinogen IX + 3 Oxygen <=> Protoporphyrin + 3 Hydrogen peroxide (R03222, EC 1.3.3.4). Catalysed by protoporphyrinogen/coproporphyrinogen III oxidase: BKM78_13695. Alternatively: Protoporphyrinogen IX + 3 Quinone <=> Protoporphyrin + 3 Hydroquinone (R09489, EC 1.3.5.3). Catalysed by menaquinone-dependent protoporphyrinogen oxidase: BKM78_07340.
(10) Protoporphyrin => Heme. Reaction R00310. No gene is listed for this step.

[Reaction sequence 5 (genes listed for only part of it)]
(1) Cob(II)yrinate a,c diamide => Adenosyl cobyrinate a,c diamide. 2 ATP + 2 Cob(II)yrinate a,c diamide + [Reduced NADPH---hemoprotein reductase] <=> 2 Triphosphate + 2 Adenosyl cobyrinate a,c diamide + [Oxidized NADPH---hemoprotein reductase] (R12184, EC 2.5.1.17). Catalysed by cob(I)alamin adenosyltransferase: BKM78_01325; cob(I)alamin adenosyltransferase: BKM78_01650, BKM78_05695.
(2) Adenosyl cobyrinate a,c diamide => Adenosyl cobyrinate hexaamide. Adenosyl cobyrinate a,c diamide + 4 L-Glutamine + 4 ATP + 4 H2O <=> Adenosyl cobyrinate hexaamide + 4 L-Glutamate + 4 Orthophosphate + 4 ADP (R05225, EC 6.3.5.10). Catalysed by adenosylcobyric acid synthase: BKM78_01600, BKM78_05785.
(3) Adenosyl cobyrinate hexaamide => Adenosyl cobinamide. ATP + Adenosyl cobyrinate hexaamide + (R)-1-Aminopropan-2-ol <=> ADP + Orthophosphate + Adenosyl cobinamide (R07302, EC 6.3.1.10). Catalysed by adenosylcobinamide-phosphate synthase: BKM78_01630.
(4) Adenosyl cobinamide => Adenosyl cobinamide phosphate. Adenosyl cobinamide + ATP <=> Adenosyl cobinamide phosphate + ADP (R05221, EC 2.7.1.156). Catalysed by adenosylcobinamide kinase / adenosylcobinamide-phosphate guanylyltransferase: BKM78_01610, BKM78_10395. Alternatively: Adenosyl cobinamide + GTP <=> Adenosyl cobinamide phosphate + GDP (R06558, EC 2.7.1.156). Catalysed by adenosylcobinamide kinase / adenosylcobinamide-phosphate guanylyltransferase: BKM78_01610, BKM78_10395.
Alternative to steps 3-4: Adenosyl cobyrinate hexaamide => Adenosyl cobinamide phosphate. Adenosyl cobyrinate hexaamide + D-1-Aminopropan-2-ol O-phosphate + ATP <=> Adenosyl cobinamide phosphate + ADP + Orthophosphate (R06529, EC 6.3.1.10). Catalysed by adenosylcobinamide-phosphate synthase: BKM78_01630.
(5) Adenosyl cobinamide phosphate => Adenosine-GDP-cobinamide. Adenosyl cobinamide phosphate + GTP <=> Adenosine-GDP-cobinamide + Diphosphate (R05222, EC 2.7.7.62). Catalysed by adenosylcobinamide kinase / adenosylcobinamide-phosphate guanylyltransferase: BKM78_01610, BKM78_10395.
(6) New starting compound: Dimethylbenzimidazole => N1-(5-Phospho-alpha-D-ribosyl)-5,6-dimethylbenzimidazole. Nicotinate D-ribonucleotide + Dimethylbenzimidazole <=> Nicotinate + N1-(5-Phospho-alpha-D-ribosyl)-5,6-dimethylbenzimidazole + H+ (R04148, EC 2.4.2.21). Catalysed by nicotinate-nucleotide--dimethylbenzimidazole phosphoribosyltransferase: BKM78_05680.
(7) N1-(5-Phospho-alpha-D-ribosyl)-5,6-dimethylbenzimidazole => alpha-Ribazole. Reaction R04594. No gene is listed for this step.
(8) Adenosine-GDP-cobinamide + alpha-Ribazole => Cobamide coenzyme. Cobamide coenzyme + GMP <=> Adenosine-GDP-cobinamide + alpha-Ribazole (R05223, EC 2.7.8.26). Catalysed by adenosylcobinamide-GDP ribazoletransferase: BKM78_01635, BKM78_10400.

[Further reactions]
Coproporphyrinogen III => Coproporphyrin III. Coproporphyrinogen III + 3 Oxygen <=> Coproporphyrin III + 3 Hydrogen peroxide (R04178, EC 1.3.3.15). Catalysed by protoporphyrinogen/coproporphyrinogen III oxidase: BKM78_13695.
Fe-coproporphyrin III => Heme. Fe-coproporphyrin III + 2 S-Adenosyl-L-methionine <=> Heme + 2 CO2 + 2 5'-Deoxyadenosine + 2 L-Methionine (R12002, EC 1.3.98.6). Catalysed by AdoMet-dependent heme synthase: BKM78_08700.
Cob(I)yrinate a,c diamide => Adenosyl cobyrinate a,c diamide. Cob(I)yrinate a,c diamide + ATP <=> Adenosyl cobyrinate a,c diamide + Triphosphate (R05220, EC 2.5.1.17). Catalysed by cob(I)alamin adenosyltransferase: BKM78_01325; cob(I)alamin adenosyltransferase: BKM78_01650, BKM78_05695.
Uroporphyrinogen I => Coproporphyrinogen I. Uroporphyrinogen I <=> Coproporphyrinogen I + 4 CO2 (R04972, EC 4.1.1.37). Catalysed by uroporphyrinogen decarboxylase: BKM78_13690.
Protoporphyrin => Magnesium protoporphyrin. ATP + Protoporphyrin + Magnesium cation + H2O <=> ADP + Orthophosphate + Magnesium protoporphyrin + 2 H+ (R03877, EC 6.6.1.1). Catalysed by magnesium chelatase subunit D: BKM78_01655.
Heme => Heme O. Heme + H2O + trans,trans-Farnesyl diphosphate <=> Heme O + Diphosphate (R07411, EC 2.5.1.141). Catalysed by heme o synthase: BKM78_13225.
Heme O => Heme A. Heme O + H2O + 2 Acceptor <=> Heme A + 2 Reduced acceptor (R07412, EC 1.17.99.9). Catalysed by heme a synthase: BKM78_13255.
Cob(I)alamin => Cobamide coenzyme. ATP + Cob(I)alamin <=> Triphosphate + Cobamide coenzyme (R01492, EC 2.5.1.154, 2.5.1.17). Catalysed by cob(I)alamin adenosyltransferase: BKM78_01325; ethanolamine utilization cobalamin adenosyltransferase: BKM78_13765; cob(I)alamin adenosyltransferase: BKM78_01650, BKM78_05695.
Cobinamide => Adenosyl cobinamide. ATP + Cobinamide <=> Triphosphate + Adenosyl cobinamide (R07268, EC 2.5.1.17). Catalysed by cob(I)alamin adenosyltransferase: BKM78_01325; cob(I)alamin adenosyltransferase: BKM78_01650, BKM78_05695.

[Other genes on the map]
[EC:6.6.1.1]

The pathway described above: Porphyrin metabolism - Tessaracoccus sp. T2.5-30
KEGG pathway tez00860
Class: Metabolism > Metabolism of cofactors and vitamins

[Modules complete in this genome]
Siroheme biosynthesis, glutamyl-tRNA => siroheme (M00846)
